KBase model GCF_000026105.1: Glycerolipid metabolism
Organism: Pseudomonas entomophila L48
3 reactions and 12 genes.
The model file names no subsystems; reactions are grouped by the subsystem or pathway that their identifiers have in BiGG, VMH, KEGG or MetaCyc, so a group may be only a fragment of its pathway.

1. ATP:glycerol 3-phosphotransferase, EC 2.7.1.30
   ATP + Glycerol <=> ADP + H+ + Glycerol-3-phosphate  (cytosol)
   Genes: glpK [PSEEN_RS05565]

2. Glycerol:NAD+ oxidoreductase, EC 1.1.1.-, 1.1.1.1, 1.1.1.21
   NAD + Glycerol <=> NADH + H+ + D-Glyceraldehyde  (cytosol)
   Genes: ahr [PSEEN_RS12450] and PSEEN_RS03380 and yiaY [PSEEN_RS13700]

3. D-Glyceraldehyde:NAD+ oxidoreductase, EC 1.2.1.3
   H2O + NAD + D-Glyceraldehyde => NADH + 2 H+ + Glycerate  (cytosol)
   Genes: PSEEN_RS09455 and PSEEN_RS13790 and PSEEN_RS25085 and PSEEN_RS14380 and exaC [PSEEN_RS02965] and PSEEN_RS01330 and PSEEN_RS03930 and PSEEN_RS13355